Organism: Solanum tuberosum
Source: MapMan bin assignment (PLAZA 5.0)

Genes assigned to this bin (1):
- LOC102606419 (DNA topoisomerase 6 subunit A)

MapMan bin: Cell cycle organisation > DNA replication > endoreduplication > somatic DNA topoisomerase VI complex > subunit TOP6A
Identifier: 13.2.6.1.1
Parent bin: Cell cycle organisation > DNA replication > endoreduplication > somatic DNA topoisomerase VI complex
